RNA biosynthesis > RNA polymerase II-dependent transcription > transcription elongation > PAF1C transcription initiation and elongation complex > component VIP4/LEO1
Spirodela polyrhiza, MapMan bin assignment (PLAZA 5.0)

Identifier: 15.3.5.1.2
Parent bin: RNA biosynthesis > RNA polymerase II-dependent transcription > transcription elongation > PAF1C transcription initiation and elongation complex

Genes assigned to this bin (1):
- Spipo2G0086800
